L-lysine degradation via saccharopine pathway in Cercospora berteroae

Class: Amino-acid degradation. Proteins placed by automatic annotation (unreviewed entries).

Other members. Genes: CBER1_00055 (A0A2S6CDQ1)
